A KEGG organism pathway
Organism: Neisseria mucosa FDAARGOS_260 (Prokaryotes > Bacteria > Betaproteobacteria > Neisseria)
The steps and any description are KEGG's general ones. This genome's genes are matched to them by orthology.

[Reactions]
* L-Tyrosine <=> 3-(4-Hydroxyphenyl)pyruvate. L-Tyrosine + 2-Oxoglutarate <=> 3-(4-Hydroxyphenyl)pyruvate + L-Glutamate (R00734, EC 2.6.1.1, 2.6.1.57, 2.6.1.9). Catalysed by aspartate aminotransferase: A6J88_01530; histidinol-phosphate aminotransferase: A6J88_01010; aromatic-amino-acid transaminase: A6J88_06310.
* 4-Hydroxyphenylacetate => 3,4-Dihydroxyphenylacetate. 4-Hydroxyphenylacetate + Oxygen + NADH + H+ <=> 3,4-Dihydroxyphenylacetate + NAD+ + H2O (R02698, EC 1.14.14.9). Catalysed by flavin reductase (NADH): hpaC (A6J88_13285).
* Succinate semialdehyde => Succinate. Succinate semialdehyde + NAD+ + H2O <=> Succinate + NADH + H+ (R00713, EC 1.2.1.16). Catalysed by succinate-semialdehyde dehydrogenase / glutarate-semialdehyde dehydrogenase: A6J88_13520.
* Succinate semialdehyde => Succinate. Succinate semialdehyde + NADP+ + H2O <=> Succinate + NADPH + H+ (R00714, EC 1.2.1.16, 1.2.1.79). Catalysed by succinate-semialdehyde dehydrogenase / glutarate-semialdehyde dehydrogenase: A6J88_13520.
* 3-Hydroxyphenylacetate => 3,4-Dihydroxyphenylacetate. 3-Hydroxyphenylacetate + Oxygen + NADH + H+ <=> 3,4-Dihydroxyphenylacetate + NAD+ + H2O (R03299, EC 1.14.14.9). Catalysed by flavin reductase (NADH): hpaC.
* 3,4-Dihydroxyphenylethyleneglycol <=> 3,4-Dihydroxymandelaldehyde. 3,4-Dihydroxyphenylethyleneglycol + NAD+ <=> 3,4-Dihydroxymandelaldehyde + NADH + H+ (R04880, EC 1.1.1.1). Catalysed by S-(hydroxymethyl)glutathione dehydrogenase / alcohol dehydrogenase: A6J88_08110; acetaldehyde dehydrogenase / alcohol dehydrogenase: A6J88_04440; alcohol dehydrogenase, propanol-preferring: A6J88_06180.

Name of this pathway: Tyrosine metabolism - Neisseria mucosa FDAARGOS_260
KEGG pathway nsi00350
Class: Metabolism > Amino acid metabolism
